4 hydroxyphenylacetate catabolism in Giesbergeria anulus ATCC 35958
Subsystem of EMBL GEMs Giesbergeria anulus ATCC 35958, a genome-scale metabolic model of Giesbergeria anulus ATCC 35958. It holds 7 reactions and 3 genes.
The model file names no subsystems; reactions are grouped by the subsystem or pathway that their identifiers have in BiGG, VMH, KEGG or MetaCyc, so a group may be only a fragment of its pathway.

- FADH2 + O2 + 4-Hydroxyphenylacetate => FAD + H2O + 3-4-Dihydroxyphenylacetate in the cytosol. 4 hydroxyphenylacetate 3 monooxygenase FADH2 (EC 1.14.14.9), no gene assigned.
- O2 + 3-4-Dihydroxyphenylacetate => H+ + 2-Hydroxy-5-carboxymethylmuconate-Semialdehyde in the cytosol. 3 4 dihydroxyphenylacetate 2 3 dioxygenase (EC 1.13.11.15), no gene assigned.
- H2O + NAD+ + 2-Hydroxy-5-carboxymethylmuconate-Semialdehyde => 2 H+ + NADH + 5-Carboxymethyl-2-hydroxymuconate in the cytosol. 4 carboxy 2 hydroxymuconate 6 semialdehyde dehydrogenase (EC 1.2.1.60), no gene assigned.
- 5-Carboxymethyl-2-hydroxymuconate => 5-Carboxy-2-oxohept-3-enedioate in the cytosol. 5 carboxymethyl 2 hydroxymuconate delta isomerase (EC 5.3.3.10), no gene assigned.
- H+ + 5-Carboxy-2-oxohept-3-enedioate => CO2 + 2-Hydroxyhepta-2-4-dienedioate in the cytosol. 5 carboxy 2 oxohept 3 enedioate decarboxylation, encoded by WP_091451806.1.
- H2O + 2-Hydroxyhepta-2-4-dienedioate => 4-Hydroxy-2-ketopimelate in the cytosol. 2hh24dd hydratase, encoded by WP_091456708.1.
- 4-Hydroxy-2-ketopimelate => Pyruvate + Succinic semialdehyde in the cytosol. 4h2kpi Lyase (EC 4.1.2.52), encoded by WP_091456808.1.

Genes: WP_091456708.1, WP_091456808.1, WP_091451806.1